N-acetylneuraminate degradation in Staphylococcus saccharolyticus

Class: Amino-sugar metabolism. Proteins placed by automatic annotation (unreviewed entries).

Sub-pathway: D-fructose 6-phosphate from N-acetylneuraminate
Step 5 of 5: glucosamine-6-phosphate deaminase (EC 3.5.99.6). Genes: nagB (NCTC11807_02432, A0A380H7Z5)
  alpha-D-glucosamine 6-phosphate + H2O = beta-D-fructose 6-phosphate + NH4(+) [RHEA:12172]
